Glycolysis in Vibrio tapetis subsp. tapetis

Class: Carbohydrate degradation. Proteins placed by automatic annotation (unreviewed entries).

Sub-pathway: D-glyceraldehyde 3-phosphate and glycerone phosphate from D-glucose
Step 2 of 4: glucose-6-phosphate isomerase (EC 5.3.1.9). Genes: pgi (VTAP4600_A2751, A0A2N8ZFN1), VTAP4600_B1060 (A0A2N8ZL85)
  alpha-D-glucose 6-phosphate = beta-D-fructose 6-phosphate [RHEA:11816]
Step 3 of 4: 6-phosphofructokinase (EC 2.7.1.11). Genes: pfkA (VTAP4600_A2871, A0A2N8ZG04)
  beta-D-fructose 6-phosphate + ATP = beta-D-fructose 1,6-bisphosphate + ADP + H(+) [RHEA:16109]
Step 4 of 4: fructose-bisphosphate aldolase (EC 4.1.2.13). Genes: fbaA (VTAP4600_A0049, A0A2N8Z7Y0)
  beta-D-fructose 1,6-bisphosphate = D-glyceraldehyde 3-phosphate + dihydroxyacetone phosphate [RHEA:14729]

Sub-pathway: D-glyceraldehyde 3-phosphate from glycerone phosphate
Step 1 of 1: triose-phosphate isomerase (EC 5.3.1.1). Genes: tpiA (VTAP4600_A2870, A0A2N8ZG21)
  D-glyceraldehyde 3-phosphate = dihydroxyacetone phosphate [RHEA:18585]

Sub-pathway: pyruvate from D-glyceraldehyde 3-phosphate
Step 2 of 5: phosphoglycerate kinase (EC 2.7.2.3). Genes: pgk (VTAP4600_A0048, A0A2N8Z7Y8)
  (2R)-3-phosphoglycerate + ATP = (2R)-3-phospho-glyceroyl phosphate + ADP [RHEA:14801]
Step 3 of 5: phosphoglycerate mutase (2,3-diphosphoglycerate-dependent) (EC 5.4.2.11); phosphoglycerate mutase (2,3-diphosphoglycerate-independent) (EC 5.4.2.12). Genes: gpmI (VTAP4600_A2982, A0A2N8ZGC4)
  (2R)-2-phosphoglycerate = (2R)-3-phosphoglycerate [RHEA:15901]
Step 4 of 5: phosphopyruvate hydratase (EC 4.2.1.11). Genes: eno (VTAP4600_A0084, A0A2N8Z873)
  (2R)-2-phosphoglycerate = phosphoenolpyruvate + H2O [RHEA:10164]
Step 5 of 5: pyruvate kinase (EC 2.7.1.40). Genes: pykF (VTAP4600_A0155, A0A2N8Z899), pykA (VTAP4600_A1113, A0A2N8ZB21), pykA (VTAP4600_B1668, A0A2N8ZN41)
  pyruvate + ATP = phosphoenolpyruvate + ADP + H(+) [RHEA:18157]
